Thiamine diphosphate biosynthesis in Marinobacterium stanieri

Class: Cofactor biosynthesis. Proteins placed by automatic annotation (unreviewed entries).

Sub-pathway: thiamine phosphate from 4-amino-2-methyl-5-diphosphomethylpyrimidine and 4-methyl-5-(2-phosphoethyl)-thiazole
Step 1 of 1: thiamine phosphate synthase (EC 2.5.1.3). Genes: thiE (SAMN05421647_11543, A0A1N6XQ98)
  4-methyl-5-(2-phosphooxyethyl)-thiazole + 4-amino-2-methyl-5-(diphosphooxymethyl)pyrimidine + H(+) = thiamine phosphate + diphosphate [RHEA:22328]
  2-[(2R,5Z)-2-carboxy-4-methylthiazol-5(2H)-ylidene]ethyl phosphate + 4-amino-2-methyl-5-(diphosphooxymethyl)pyrimidine + 2 H(+) = thiamine phosphate + CO2 + diphosphate [RHEA:47844]
  2-(2-carboxy-4-methylthiazol-5-yl)ethyl phosphate + 4-amino-2-methyl-5-(diphosphooxymethyl)pyrimidine + 2 H(+) = thiamine phosphate + CO2 + diphosphate [RHEA:47848]

Sub-pathway: thiamine diphosphate from thiamine phosphate
Step 1 of 1: thiamine-phosphate kinase (EC 2.7.4.16). Genes: thiL (SAMN05421647_11033, A0A1N6W8E4)
  thiamine phosphate + ATP = thiamine diphosphate + ADP [RHEA:15913]

Not placed at a step:
Member: tRNA uracil 4-sulfurtransferase (EC 2.8.1.4). Genes: thiI (SAMN05421647_108176, A0A1N6VCQ5)
  [ThiI sulfur-carrier protein]-S-sulfanyl-L-cysteine + a uridine in tRNA + 2 reduced [2Fe-2S]-[ferredoxin] + ATP + H(+) = [ThiI sulfur-carrier protein]-L-cysteine + a 4-thiouridine in tRNA + 2 oxidized [2Fe-2S]-[ferredoxin] + AMP + diphosphate [RHEA:24176]
  [ThiS sulfur-carrier protein]-C-terminal Gly-Gly-AMP + S-sulfanyl-L-cysteinyl-[cysteine desulfurase] + AH2 = [ThiS sulfur-carrier protein]-C-terminal-Gly-aminoethanethioate + L-cysteinyl-[cysteine desulfurase] + A + AMP + 2 H(+) [RHEA:43340]
Member: phosphomethylpyrimidine synthase (EC 4.1.99.17). Genes: thiC (SAMN05421647_111126, A0A1N6WRW3)
  5-amino-1-(5-phospho-beta-D-ribosyl)imidazole + S-adenosyl-L-methionine = 4-amino-2-methyl-5-(phosphooxymethyl)pyrimidine + CO + 5'-deoxyadenosine + formate + L-methionine + 3 H(+) [RHEA:24840]
Member: thiazole synthase (EC 2.8.1.10). Genes: thiG (SAMN05421647_10540, A0A1N6SYU4)
  [ThiS sulfur-carrier protein]-C-terminal-Gly-aminoethanethioate + 2-iminoacetate + 1-deoxy-D-xylulose 5-phosphate = [ThiS sulfur-carrier protein]-C-terminal Gly-Gly + 2-[(2R,5Z)-2-carboxy-4-methylthiazol-5(2H)-ylidene]ethyl phosphate + 2 H2O + H(+) [RHEA:26297]
Member: aminopyrimidine aminohydrolase (EC 3.5.99.2). Genes: SAMN05421647_111127 (A0A1N6WRU7), SAMN05421647_111128 (A0A1N6WRX9)
  4-amino-5-aminomethyl-2-methylpyrimidine + H2O = 4-amino-5-hydroxymethyl-2-methylpyrimidine + NH4(+) [RHEA:31799]
  thiamine + H2O = 5-(2-hydroxyethyl)-4-methylthiazole + 4-amino-5-hydroxymethyl-2-methylpyrimidine + H(+) [RHEA:17509]
Other members. Genes: SAMN05421647_10980 (A0A1N6VS16), SAMN05421647_111132 (A0A1N6WSB5)
